Organism: Rhizobium favelukesii. Proteins placed by automatic annotation (unreviewed entries).

Sub-pathway: D-ribose 5-phosphate from D-ribulose 5-phosphate (non-oxidative stage)
Step 1 of 1: ribose-5-phosphate isomerase (EC 5.3.1.6). Genes: rpiA (LPU83_2242, W6RAI3)
  aldehydo-D-ribose 5-phosphate = D-ribulose 5-phosphate [RHEA:14657]

Sub-pathway: D-glyceraldehyde 3-phosphate and beta-D-fructose 6-phosphate from D-ribose 5-phosphate and D-xylulose 5-phosphate (non-oxidative stage)
Step 2 of 3: transaldolase (EC 2.2.1.2). Genes: tal (LPU83_3702, W6RG85), tal (LPU83_pLPU83d_0506, W6RL61)
  D-sedoheptulose 7-phosphate + D-glyceraldehyde 3-phosphate = D-erythrose 4-phosphate + beta-D-fructose 6-phosphate [RHEA:17053]

Sub-pathway: D-ribulose 5-phosphate from D-glucose 6-phosphate (oxidative stage)
Step 1 of 3: glucose-6-phosphate dehydrogenase (NADP(+)) (EC 1.1.1.49); glucose-6-phosphate dehydrogenase [NAD(P)(+)] (EC 1.1.1.363). Genes: zwf3 (LPU83_1163, W6R6B6), zwf1 (LPU83_0843, W6RQ86)
  D-glucose 6-phosphate + NADP(+) = 6-phospho-D-glucono-1,5-lactone + NADPH + H(+) [RHEA:15841]
Step 2 of 3: 6-phosphogluconolactonase (EC 3.1.1.31). Genes: pgl (LPU83_0842, W6R824)
  6-phospho-D-glucono-1,5-lactone + H2O = 6-phospho-D-gluconate + H(+) [RHEA:12556]
Step 3 of 3: phosphogluconate dehydrogenase (NADP(+)-dependent, decarboxylating) (EC 1.1.1.44). Genes: LPU83_2139 (W6RU16)
  6-phospho-D-gluconate + NADP(+) = D-ribulose 5-phosphate + CO2 + NADPH [RHEA:10116]

Not placed at a step:
Other members. Genes: gnd (LPU83_3464, W6RJP8)

Pathway: pentose phosphate pathway (carbohydrate degradation) in Rhizobium favelukesii.
